Citrobacter portucalensis STN0717-72
====================================

Carbohydrate-active enzymes of this genome, by CAZy family (locus or protein name [GenBank protein]).
Taxonomy ID: 1639133
Lineage: cellular organisms; Bacteria; Pseudomonadati; Pseudomonadota; Gammaproteobacteria; Enterobacterales; Enterobacteriaceae; Citrobacter; Citrobacter freundii complex
Glycoside Hydrolases (GH) in 46 proteins; GlycosylTransferases (GT) in 51 proteins; Carbohydrate Esterases (CE) in 4 proteins; Carbohydrate-Binding Modules (CBM) in 8 proteins

GH1
  STN0717CIT72_08810 (BglA) [BBW39425.1]
  STN0717CIT72_37800 (AscB) [BBW42324.1]
  STN0717CIT72_34790 [BBW42023.1]
  STN0717CIT72_00350 (fragment) [BBW38579.1]
GH2
  STN0717CIT72_14320 (LacZ) [BBW39976.1]
  STN0717CIT72_05980 (EbgA) [BBW39142.1]
GH3
  STN0717CIT72_31510 (BglX) [BBW41695.1]
  STN0717CIT72_19750 (NagZ) [BBW40519.1]
GH4
  STN0717CIT72_43860 (MelA) [BBW42930.1]
  STN0717CIT72_21180 [BBW40662.1]
GH13
  STN0717CIT72_29450 (AmyA) [BBW41489.1]
  STN0717CIT72_01550 (fragment) [BBW38699.1]
  STN0717CIT72_41630 (TreC) [BBW42707.1]
  STN0717CIT72_01540 (fragment) [BBW38698.1]
GH18
  STN0717CIT72_20750 [BBW40619.1]
GH23
  STN0717CIT72_35670 (MltF) [BBW42111.1]
  STN0717CIT72_27190 (EmtA) [BBW41263.1]
  STN0717CIT72_40670 (SlT) [BBW42611.1]
  STN0717CIT72_08310 (MltC) [BBW39375.1]
GH23+CBM50+CBM50
  STN0717CIT72_38480 (MltD) [BBW42392.1]
GH24
  STN0717CIT72_02040 (fragment) [BBW38748.1]
  STN0717CIT72_28170 [BBW41361.1]
GH31
  STN0717CIT72_46610 [BBW43205.1]
  STN0717CIT72_00680 [BBW38612.1]
GH32
  STN0717CIT72_26910 [BBW41235.1]
GH37
  STN0717CIT72_27100 (TreA) [BBW41254.1]
  STN0717CIT72_02070 (TreF) [BBW38751.1]
GH43
  STN0717CIT72_39480 [BBW42492.1]
GH63
  STN0717CIT72_05940 (YgjK) [BBW39138.1]
GH73
  STN0717CIT72_18760 [BBW40420.1]
GH77
  STN0717CIT72_03120 (MalQ) [BBW38856.1]
GH102
  STN0717CIT72_09460 (MltA) [BBW39490.1]
GH103
  STN0717CIT72_37620 [BBW42306.1]
GH105
  STN0717CIT72_28890 [BBW41433.1]
GH127
  STN0717CIT72_01400 [BBW38684.1]
GH186
  STN0717CIT72_18430 (MdoG) [BBW40387.1]
  STN0717CIT72_24860 (MdoD) [BBW41030.1]
GHnc
  STN0717CIT72_01560 (BaX) [BBW38700.1]
  STN0717CIT72_P10090 [BBW43353.1]
  STN0717CIT72_00240 [BBW38568.1]
  STN0717CIT72_18930 (YceG) [BBW40437.1]
GT2
  STN0717CIT72_37080 [BBW42252.1]
  STN0717CIT72_01110 (YibD) [BBW38655.1]
  STN0717CIT72_18440 (MdoH) [BBW40388.1]
  STN0717CIT72_32700 (ArnC) [BBW41814.1]
  STN0717CIT72_15260 (KfoC) [BBW40070.1]
  STN0717CIT72_P20020 [BBW43594.1]
  STN0717CIT72_08980 [BBW39442.1]
  STN0717CIT72_P20440 [BBW43636.1]
  STN0717CIT72_30750 [BBW41619.1]
  STN0717CIT72_P20520 (WbyL) [BBW43644.1]
  STN0717CIT72_30640 [BBW41608.1]
  STN0717CIT72_15180 [BBW40062.1]
  STN0717CIT72_02480 [BBW38792.1]
  STN0717CIT72_30790 (WcaA) [BBW41623.1]
  STN0717CIT72_15280 (WbbN) [BBW40072.1]
GT4
  STN0717CIT72_15270 (WbbO) [BBW40071.1]
  STN0717CIT72_30700 (WcaI) [BBW41614.1]
  STN0717CIT72_P20470 [BBW43639.1]
  STN0717CIT72_37070 [BBW42251.1]
  STN0717CIT72_37060 [BBW42250.1]
  STN0717CIT72_01000 (RfaG) [BBW38644.1]
GT5
  STN0717CIT72_03040 (GlgA) [BBW38848.1]
  STN0717CIT72_P20660 (GlgA) [BBW43658.1]
GT9
  STN0717CIT72_01060 [BBW38650.1]
  STN0717CIT72_00990 (WaaQ) [BBW38643.1]
  STN0717CIT72_01030 [BBW38647.1]
  STN0717CIT72_01050 (WaaC) [BBW38649.1]
  STN0717CIT72_01040 [BBW38648.1]
GT11
  STN0717CIT72_30650 (Fuct2) [BBW41609.1]
GT19
  STN0717CIT72_38720 (LpxB) [BBW42416.1]
GT20
  STN0717CIT72_29080 (OtsA) [BBW41452.1]
GT26
  STN0717CIT72_47300 (WecG) [BBW43274.1]
GT28
  STN0717CIT72_39680 (MurG) [BBW42512.1]
GT30
  STN0717CIT72_00980 [BBW38642.1]
GT35
  STN0717CIT72_03050 (GlgP) [BBW38849.1]
  STN0717CIT72_P20670 [BBW43659.1]
  STN0717CIT72_16660 (GlgP) [BBW40210.1]
  STN0717CIT72_03110 (MalP) [BBW38855.1]
GT51
  STN0717CIT72_35240 (PbpC) [BBW42068.1]
  STN0717CIT72_39100 (MrcB) [BBW42454.1]
  STN0717CIT72_03320 (MrcA) [BBW38876.1]
  STN0717CIT72_04840 (MtgA) [BBW39028.1]
GT56
  STN0717CIT72_47320 (WecF) [BBW43276.1]
GT83
  STN0717CIT72_32730 (ArnT) [BBW41817.1]
GT111+GT8
  STN0717CIT72_15300 [BBW40074.1]
GT119
  STN0717CIT72_39690 (FtsW) [BBW42513.1]
  STN0717CIT72_11180 [BBW39662.1]
GT120
  STN0717CIT72_47310 (WzyE) [BBW43275.1]
GT122
  STN0717CIT72_P20460 [BBW43638.1]
GTnc
  STN0717CIT72_30770 (WcaC) [BBW41621.1]
CE4+GH153
  STN0717CIT72_08970 (PgaB) [BBW39441.1]
CE8
  STN0717CIT72_15940 (YbhC) [BBW40138.1]
CE9
  STN0717CIT72_10930 (NagA) [BBW39637.1]
CE11
  STN0717CIT72_39620 (LpxC) [BBW42506.1]
CBM34+GH13
  STN0717CIT72_13700 (MalZ) [BBW39914.1]
CBM48+GH13
  STN0717CIT72_03010 (GlgB) [BBW38845.1]
  STN0717CIT72_03020 (GlgX) [BBW38846.1]
  STN0717CIT72_P20630 (GlgB) (fragment) [BBW43655.1]
CBM50
  STN0717CIT72_28690 [BBW41413.1]
  STN0717CIT72_37290 (YgaU) [BBW42273.1]
  STN0717CIT72_10020 (NlpD) [BBW39546.1]